Response to salinity

Organism: Triticum dicoccoides
Source: Plant Reactome R-TDI-9638808

Inferred computationally, by protein orthology, from the curated rice pathway; names of forms and residue numbers follow that pathway's proteins.

Parent pathway: Responses to stimuli: abiotic stimuli and stresses
Sub-pathways:
- Abscisic acid (ABA) mediated signaling
- TF network involved in salinity response

Genes (sub-pathways included) (47): LOC119267142, LOC119268999, LOC119269942, LOC119272241, LOC119273687, LOC119275748, LOC119276991, LOC119277953, LOC119282689, LOC119285022, LOC119285573, LOC119290857, LOC119291669, LOC119295112, LOC119300909, LOC119302526, LOC119305542, LOC119307646, LOC119311204, LOC119350509, LOC119355385, LOC119356011, LOC119364141, LOC119364504, LOC119365627, LOC119365937, TRIDC1AG039320, TRIDC1AG052760, TRIDC1BG052720, TRIDC1BG060390, TRIDC1BG073860, TRIDC2AG041770, TRIDC2AG046030, TRIDC2AG065100, TRIDC2AG069670, TRIDC2BG048970, TRIDC3AG053430, TRIDC3BG055830, TRIDC4AG000860, TRIDC4AG012830, TRIDC4AG014520, TRIDC4AG037120, TRIDC4BG035610, TRIDC4BG051160, TRIDC5BG012340, TRIDC6AG022690, TRIDC6BG028640